CTP biosynthesis via salvage pathway in Pectobacterium fontis

Class: Pyrimidine metabolism. Proteins placed by automatic annotation (unreviewed entries).

Sub-pathway: CTP from cytidine
Step 1 of 3: uridine/cytidine kinase (EC 2.7.1.48). Genes: udk (OI69_03365, A0A7V8L7I9)
  cytidine + ATP = CMP + ADP + H(+) [RHEA:24674]
  uridine + ATP = UMP + ADP + H(+) [RHEA:16825]
